Organism: Oryza sativa ssp. indica
Source: MapMan bin assignment (PLAZA 5.0)

Genes assigned to this bin (1):
- OsR498G0307002900.01

MapMan bin: Protein biosynthesis > ribosome biogenesis > small ribosomal subunit (SSU) > SSU processome > pre-40S ribosomal subunit nuclear assembly > UtpA module > assembly factor (UTP4/PCN)
Identifier: 17.1.3.2.1.2.1
Parent bin: Protein biosynthesis > ribosome biogenesis > small ribosomal subunit (SSU) > SSU processome > pre-40S ribosomal subunit nuclear assembly > UtpA module
